CTP biosynthesis via salvage pathway in Paenibacillus macerans

Class: Pyrimidine metabolism. Proteins placed by automatic annotation (unreviewed entries).

Sub-pathway: CTP from cytidine
Step 1 of 3: uridine/cytidine kinase (EC 2.7.1.48). Genes: udk (DJ90_5237, A0A090XG24)
  cytidine + ATP = CMP + ADP + H(+) [RHEA:24674]
  uridine + ATP = UMP + ADP + H(+) [RHEA:16825]
